Pathway: Carbon fixation pathways in prokaryotes - Mycoplasma mycoides subsp. mycoides izsam_mm5713
KEGG pathway mmyi00720
Organism: Mycoplasma mycoides subsp. mycoides izsam_mm5713 (Prokaryotes > Bacteria > Mycoplasmatota > Mycoplasma)
Derived from the reference map by orthology, which does not show that the pathway is active here.
Class: Metabolism > Energy metabolism

[Phosphate acetyltransferase-acetate kinase pathway, acetyl-CoA => acetate (module M00579, complete in this genome)]
1) Acetyl-CoA <=> Acetyl phosphate. Acetyl-CoA + Orthophosphate <=> CoA + Acetyl phosphate (R00230, EC 2.3.1.8). Catalysed by phosphate acetyltransferase: pta (mycmycITA_00296).
2) Acetyl phosphate <=> Acetate. ATP + Acetate <=> ADP + Acetyl phosphate (R00315, EC 2.7.2.1). Catalysed by acetate kinase: mycmycITA_00297.

[Further reactions]
  10-Formyltetrahydrofolate => 5,10-Methenyltetrahydrofolate. 5,10-Methenyltetrahydrofolate + H2O <=> 10-Formyltetrahydrofolate + H+ (R01655, EC 3.5.4.9). Catalysed by methylenetetrahydrofolate dehydrogenase (NADP+) / methenyltetrahydrofolate cyclohydrolase: mycmycITA_00799.
  5,10-Methenyltetrahydrofolate => 5,10-Methylenetetrahydrofolate. 5,10-Methylenetetrahydrofolate + NADP+ <=> 5,10-Methenyltetrahydrofolate + NADPH (R01220, EC 1.5.1.5). Catalysed by methylenetetrahydrofolate dehydrogenase (NADP+) / methenyltetrahydrofolate cyclohydrolase: mycmycITA_00799.

[Modules complete in this genome]
  Phosphate acetyltransferase-acetate kinase pathway, acetyl-CoA => acetate (M00579)
